Organism: Mus musculus (translated from human by orthology)
Evidence: text mining, prediction, high-throughput screens or automatic expansion of pathway diagrams; not curated as such by hand

Text-mined or predicted regulation:
- Transcription factors without a cited paper, each regulates transcription of [this gene product]: Atf1, Brf2, Cebpb, Cebpg, E2f7, Hif1a, Hoxa9, Hoxb13, Mafg, Meis2, Nfe2, Nfe2l1, Pbx2, Pknox1, Pou4f2, Rela, Runx2, Sox10, Sox2, Tead4 [ReMap, DoRothEA confidence D]; Cebpa, Ctcf, Egr1, Fos, Foxa1, Gata3, Mitf, Prdm14, Stat1, Tfap2c [PAZAR, DoRothEA confidence D]; E2f1, Gata2, Tal1 [PAZAR, ReMap, DoRothEA confidence B]; Esr1 [ENCODE-proximal, PAZAR, DoRothEA confidence D]; Hnf1b [HOCOMOCO, JASPAR, ReMap, DoRothEA confidence C]

Target: Veph1
Identifier: A1A535
Protein name: Ventricular zone-expressed PH domain-containing protein 1